KBase model GCF_000219045.1: One carbon pool by folate
Organism: Francisella salina
6 reactions and 3 genes.
The model file names no subsystems; reactions are grouped by the subsystem or pathway that their identifiers have in BiGG, VMH, KEGG or MetaCyc, so a group may be only a fragment of its pathway.

- NADP + 5-10-Methylenetetrahydrofolate ⇌ NADPH + 5-10-Methenyltetrahydrofolate in the cytosol. 5,10-methylenetetrahydrofolate:NADP+ oxidoreductase (EC 1.5.1.5), encoded by F7308_RS02120.
- H2O + 5-10-Methenyltetrahydrofolate ⇌ H+ + 10-Formyltetrahydrofolate in the cytosol. 5,10-Methenyltetrahydrofolate 5-hydrolase(decyclizing) (EC 3.5.4.9), encoded by F7308_RS02120.
- ATP + 5-Formyltetrahydrofolate → ADP + Phosphate + 5-10-Methenyltetrahydrofolate in the cytosol. 5-Formyltetrahydrofolate cyclo-ligase (ADP-forming) (EC 6.3.3.2), encoded by F7308_RS05400.
- NADP + Tetrahydrofolate ⇌ NADPH + H+ + Dihydrofolate in the cytosol. 5,6,7,8-Tetrahydrofolate:NADP+ oxidoreductase (EC 1.5.1.3), encoded by F7308_RS01080.
- NADP + Dihydrofolate ⇌ NADPH + H+ + Folate in the cytosol. Dihydrofolate:NADP+ oxidoreductase (EC 1.5.1.3), encoded by F7308_RS01080.
- NADPH + H+ + 5-10-Methylenetetrahydrofolate → NADP + 5-Methyltetrahydrofolate in the cytosol. 5-methyltetrahydrofolate:NADP+ oxidoreductase (EC 1.5.1.20), no gene assigned.